A KEGG organism pathway
Organism: Arvicola amphibius (Eurasian water vole) (Eukaryotes > Animals > Mammals > Rodents)
Genes are placed on KEGG's reference pathway by orthology. The organism may not use every step.

[Interactions and regulation (reference wiring, genes placed by orthology)]
4-Aminobutanoate activates Gabra5 group (Gabra5, Gabra3, Gabra6, Gabra1, Gabra4, Gabra2, Gabrb3, Gabrb2, Gabrb1, Gabrg3, Gabrg2, Gabrg1, Gabrd, Gabre, Gabrq, Gabrp, Gabrr3, Gabrr2, 119826569 [GABRR]) and Gabbr1/Gabbr2.
Gabbr1/Gabbr2 activates Gnai3 group (Gnai3, Gnai1, Gnai2, Gnao1, Gnb1, Gnb2, Gnb3, Gnb4, Gnb5, Gng2, Gng3, Gng4, Gng5, Gng7, Gng8, Gng10, Gng11, Gng14, Gng12, Gng13, Gngt1, Gngt2, 119804038 [GNAI], 119811057 [GNG5], 119816264 [GNG5], 119827664 [GNG5], 119826883 [GNG11]).
Gnai3 group activates Kcnj6.
Morphine sulfate (USP)/Morphine hydrochloride hydrate (JP19)/Morphine (BAN) activates Oprm1.
Oprm1 activates Gnai3 group.
Gnai3 group activates Kcnj3 group (Kcnj3, Kcnj6, Kcnj9, Kcnj5).
Gnai3 group inhibits Adcy1 group (Adcy1, Adcy2, Adcy3, Adcy4, Adcy5, Adcy6, Adcy7, Adcy8, Adcy9) and Cacna1a/Cacna1b.
Adcy1 group activates 3',5'-Cyclic AMP.
3',5'-Cyclic AMP activates Prkacb/Prkaca.
Grk2 group (Grk2, Grk3, Grk4, Grk5, Grk6) activates Oprm1 by phosphorylation.
Oprm1 activates Gnas/119814944 [GNAS].
Gnai3 group activates Adcy1 group.
Prkacb/Prkaca activates Gnai3 group by phosphorylation.
Gnas/119814944 [GNAS] activates Adcy1 group.
Dopamine activates Drd1.
Drd1 activates Gnas/119814944 [GNAS].
Arrb1/Arrb2 binds Oprm1.
Prkca/Prkcb/Prkcg activates Adcy1 group.
Prkca/Prkcb/Prkcg activates Gnai3 group by phosphorylation.
Adenosine activates Adora1.

[Genes]
Grk2 (119824874): LOW QUALITY PROTEIN: beta-adrenergic receptor kinase 1 [K00910; EC 2.7.11.15]
Grk3 (119825427): beta-adrenergic receptor kinase 2 isoform X1 [K00910; EC 2.7.11.15]
Prkca (119812144): protein kinase C alpha type [K02677; EC 2.7.11.13]
Drd1 (119818024): D(1A) dopamine receptor [K04144]
Oprm1 (119820651): mu-type opioid receptor [K04215]
Adora1 (119828152): adenosine receptor A1 [K04265]
Cacna1a (119801772): LOW QUALITY PROTEIN: voltage-dependent P/Q-type calcium channel subunit alpha-1A [K04344]
Prkacb (119800975): LOW QUALITY PROTEIN: cAMP-dependent protein kinase catalytic subunit beta [K04345; EC 2.7.11.11]
Prkaca (119802004): cAMP-dependent protein kinase catalytic subunit alpha [K04345; EC 2.7.11.11]
Gng14 (119801689): LOW QUALITY PROTEIN: putative guanine nucleotide-binding protein G(I)/G(S)/G(O) subunit gamma-14 [K04347]
Gng12 (119807698): guanine nucleotide-binding protein G(I)/G(S)/G(O) subunit gamma-12 [K04347]
Arrb1 (119802788): beta-arrestin-1 [K04439]
Arrb2 (119812847): beta-arrestin-2 isoform X1 [K04439]
Gnao1 (119802270): guanine nucleotide-binding protein G(o) subunit alpha isoform X1 [K04534]
Gnb1 (119816464): guanine nucleotide-binding protein G(I)/G(S)/G(T) subunit beta-1 [K04536]
Gnb2 (119824505): guanine nucleotide-binding protein G(I)/G(S)/G(T) subunit beta-2 [K04537]
Gnb4 (119826318): guanine nucleotide-binding protein subunit beta-4 isoform X1 [K04538]
Gnb5 (119809908): guanine nucleotide-binding protein subunit beta-5 [K04539]
Gng3 (119802568): LOW QUALITY PROTEIN: guanine nucleotide-binding protein G(I)/G(S)/G(O) subunit gamma-3 [K04540]
Gng4 (119817037): guanine nucleotide-binding protein G(I)/G(S)/G(O) subunit gamma-4 [K04541]
Gng5 (119800840): guanine nucleotide-binding protein G(I)/G(S)/G(O) subunit gamma-5 [K04542]
119811057: guanine nucleotide-binding protein G(I)/G(S)/G(O) subunit gamma-5-like [K04542]
119816264: guanine nucleotide-binding protein G(I)/G(S)/G(O) subunit gamma-5-like [K04542]
119827664: guanine nucleotide-binding protein G(I)/G(S)/G(O) subunit gamma-5-like [K04542]
Gng7 (119819148): guanine nucleotide-binding protein G(I)/G(S)/G(O) subunit gamma-7 [K04543]
Gng8 (119821677): guanine nucleotide-binding protein G(I)/G(S)/G(O) subunit gamma-8 [K04544]
Gng10 (119825980): guanine nucleotide-binding protein G(I)/G(S)/G(O) subunit gamma-10 [K04545]
Gng11 (119807595): guanine nucleotide-binding protein G(I)/G(S)/G(O) subunit gamma-11 [K04546]
119826883: guanine nucleotide-binding protein G(I)/G(S)/G(O) subunit gamma-11-like [K04546]
Gng13 (119812877): guanine nucleotide-binding protein G(I)/G(S)/G(O) subunit gamma-13 [K04547]
Gngt1 (119808263): guanine nucleotide-binding protein G(T) subunit gamma-T1 [K04548]
Gngt2 (119812508): guanine nucleotide-binding protein G(I)/G(S)/G(O) subunit gamma-T2 [K04549]
Gabbr1 (119823593): gamma-aminobutyric acid type B receptor [K04615]
Gabbr2 (119826627): gamma-aminobutyric acid type B receptor [K04615]
Gnai3 (119800621): guanine nucleotide-binding protein G(i) subunit alpha-3 [K04630]
Gnai1 (119803872): guanine nucleotide-binding protein G(i) subunit alpha-1 isoform X1 [K04630]
119804038: guanine nucleotide-binding protein G(i) subunit alpha-2-like [K04630]
Gnai2 (119809628): guanine nucleotide-binding protein G(i) subunit alpha-2 [K04630]
Gnas (119814107): guanine nucleotide-binding protein G(s) subunit alpha isoforms XLas isoform X1 [K04632]
119814944: guanine nucleotide-binding protein G(s) subunit alpha [K04632]
Cacna1b (119818472): voltage-dependent N-type calcium channel subunit alpha-1B isoform X1 [K04849]
Kcnj3 (119819537): G protein-activated inward rectifier potassium channel 1 [K04997]
Kcnj5 (119810187): G protein-activated inward rectifier potassium channel 4 isoform X1 [K04999]
Kcnj6 (119825382): G protein-activated inward rectifier potassium channel 2 [K05000]
Kcnj9 (119827914): G protein-activated inward rectifier potassium channel 3 [K05002]
Gabra5 (119802687): gamma-aminobutyric acid receptor subunit alpha-5 [K05175]
Gabra3 (119805328): gamma-aminobutyric acid receptor subunit alpha-3 [K05175]
Gabra6 (119812314): gamma-aminobutyric acid receptor subunit alpha-6 isoform X1 [K05175]
Gabra1 (119812481): gamma-aminobutyric acid receptor subunit alpha-1 [K05175]
Gabra4 (119815659): gamma-aminobutyric acid receptor subunit alpha-4 isoform X1 [K05175]
Gabra2 (119818724): gamma-aminobutyric acid receptor subunit alpha-2 isoform X1 [K05175]
Gabrb3 (119802776): gamma-aminobutyric acid receptor subunit beta-3 isoform X1 [K05181]
Gabrb2 (119812228): LOW QUALITY PROTEIN: gamma-aminobutyric acid receptor subunit beta-2 [K05181]
Gabrb1 (119825579): gamma-aminobutyric acid receptor subunit beta-1 isoform X1 [K05181]
Gabrd (119817945): gamma-aminobutyric acid receptor subunit delta [K05184]
Gabre (119805308): gamma-aminobutyric acid receptor subunit epsilon [K05185]
Gabrg3 (119802643): gamma-aminobutyric acid receptor subunit gamma-3 [K05186]
Gabrg2 (119812359): LOW QUALITY PROTEIN: gamma-aminobutyric acid receptor subunit gamma-2 [K05186]
Gabrg1 (119819934): gamma-aminobutyric acid receptor subunit gamma-1 [K05186]
Gabrp (119813434): gamma-aminobutyric acid receptor subunit pi [K05189]
Gabrr3 (119825535): gamma-aminobutyric acid receptor subunit rho-3 [K05190]
Gabrr2 (119826518): gamma-aminobutyric acid receptor subunit rho-2 [K05190]
119826569: gamma-aminobutyric acid receptor subunit rho-1 isoform X1 [K05190]
Gabrq (119805524): LOW QUALITY PROTEIN: gamma-aminobutyric acid receptor subunit theta [K05192]
Gnb3 (119806987): guanine nucleotide-binding protein G(I)/G(S)/G(T) subunit beta-3 isoform X1 [K07825]
Gng2 (119800221): guanine nucleotide-binding protein G(I)/G(S)/G(O) subunit gamma-2 [K07826]
Adcy1 (119800365): adenylate cyclase type 1 [K08041; EC 4.6.1.1]
Adcy2 (119809754): adenylate cyclase type 2 [K08042; EC 4.6.1.1]
Adcy3 (119807554): adenylate cyclase type 3 isoform X1 [K08043; EC 4.6.1.1]
Adcy4 (119800380): adenylate cyclase type 4 [K08044; EC 4.6.1.1]
Adcy5 (119824190): adenylate cyclase type 5 [K08045; EC 4.6.1.1]
Adcy6 (119822579): adenylate cyclase type 6 isoform X1 [K08046; EC 4.6.1.1]
Adcy7 (119801694): adenylate cyclase type 7 isoform X1 [K08047; EC 4.6.1.1]
Adcy8 (119823121): adenylate cyclase type 8 isoform X1 [K08048; EC 4.6.1.1]
Adcy9 (119811771): adenylate cyclase type 9 isoform X1 [K08049; EC 4.6.1.1]
Grk4 (119808870): G protein-coupled receptor kinase 4 isoform X1 [K08291; EC 2.7.11.16]
Grk5 (119812381): G protein-coupled receptor kinase 5 isoform X1 [K08291; EC 2.7.11.16]
Grk6 (119816894): G protein-coupled receptor kinase 6 isoform X1 [K08291; EC 2.7.11.16]
Pde4d (119809672): cAMP-specific 3',5'-cyclic phosphodiesterase 4D isoform X1 [K13293; EC 3.1.4.53]
Pde4a (119809990): cAMP-specific 3',5'-cyclic phosphodiesterase 4A isoform X1 [K13293; EC 3.1.4.53]
Pde4c (119812712): cAMP-specific 3',5'-cyclic phosphodiesterase 4C isoform X1 [K13293; EC 3.1.4.53]
Pde4b (119816656): cAMP-specific 3',5'-cyclic phosphodiesterase 4B isoform X1 [K13293; EC 3.1.4.53]
Pde3b (119807439): LOW QUALITY PROTEIN: cGMP-inhibited 3',5'-cyclic phosphodiesterase B [K13296; EC 3.1.4.17]
Pde11a (119819007): dual 3',5'-cyclic-AMP and -GMP phosphodiesterase 11A [K13298; EC 3.1.4.17, 3.1.4.35]
Pde1c (119807068): calcium/calmodulin-dependent 3',5'-cyclic nucleotide phosphodiesterase 1C isoform X1 [K13755; EC 3.1.4.17]
Pde1a (119818682): LOW QUALITY PROTEIN: calcium/calmodulin-dependent 3',5'-cyclic nucleotide phosphodiesterase 1A [K13755; EC 3.1.4.17]
Pde1b (119823496): calcium/calmodulin-dependent 3',5'-cyclic nucleotide phosphodiesterase 1B isoform X1 [K13755; EC 3.1.4.17]
Slc32a1 (119815857): vesicular inhibitory amino acid transporter [K15015]
Pde2a (119816206): cGMP-dependent 3',5'-cyclic phosphodiesterase isoform X1 [K18283; EC 3.1.4.17]
Pde7b (119821321): cAMP-specific 3',5'-cyclic phosphodiesterase 7B isoform X1 [K18436; EC 3.1.4.53]
Pde7a (119826824): high affinity cAMP-specific 3',5'-cyclic phosphodiesterase 7A [K18436; EC 3.1.4.53]
Pde8a (119803089): high affinity cAMP-specific and IBMX-insensitive 3',5'-cyclic phosphodiesterase 8A isoform X1 [K18437; EC 3.1.4.53]
Pde8b (119809176): high affinity cAMP-specific and IBMX-insensitive 3',5'-cyclic phosphodiesterase 8B isoform X1 [K18437; EC 3.1.4.53]
Pde10a (119821575): cAMP and cAMP-inhibited cGMP 3',5'-cyclic phosphodiesterase 10A [K18438; EC 3.1.4.17, 3.1.4.35]
Pde3a (119807627): LOW QUALITY PROTEIN: cGMP-inhibited 3',5'-cyclic phosphodiesterase A [K19021; EC 3.1.4.17]
Prkcb (119822917): protein kinase C beta type isoform X1 [K19662; EC 2.7.11.13]
Prkcg (119820784): protein kinase C gamma type [K19663; EC 2.7.11.13]

This pathway is Morphine addiction - Arvicola amphibius (Eurasian water vole).
KEGG pathway aamp05032
Class: Human Diseases > Substance dependence
